Organism: Erysiphe neolycopersici. Proteins placed by automatic annotation (unreviewed entries).

Other members. Genes: OnM2_041005 (A0A420HVZ6)

Pathway: protein lipoylation via exogenous pathway (protein modification) in Erysiphe neolycopersici.
